L-threonine biosynthesis in Vibrio ruber DSM 16370

Class: Amino-acid biosynthesis. Proteins placed by automatic annotation (unreviewed entries).

Sub-pathway: L-threonine from L-aspartate
Step 1 of 5: aspartate kinase (EC 2.7.2.4). Genes: ask (VR7878_01412, A0A1R4LH46), lysC_1 (VR7878_03541, A0A1R4LTA2)
  L-aspartate + ATP = 4-phospho-L-aspartate + ADP [RHEA:23776]
Step 1 of 5: aspartate kinase (EC 2.7.2.4); homoserine dehydrogenase (EC 1.1.1.3). Genes: thrA (VR7878_01486, A0A1R4LHG1), metL (VR7878_02302, A0A1R4LLG0)
  L-aspartate + ATP = 4-phospho-L-aspartate + ADP [RHEA:23776]
  L-homoserine + NAD(+) = L-aspartate 4-semialdehyde + NADH + H(+) [RHEA:15757]
  L-homoserine + NADP(+) = L-aspartate 4-semialdehyde + NADPH + H(+) [RHEA:15761]
Step 2 of 5: aspartate-semialdehyde dehydrogenase (EC 1.2.1.11). Genes: asd2 (VR7878_00933, A0A1R4LE00), asd1 (VR7878_01231, A0A1R4LG38)
  L-aspartate 4-semialdehyde + phosphate + NADP(+) = 4-phospho-L-aspartate + NADPH + H(+) [RHEA:24284]
Step 4 of 5: homoserine kinase (EC 2.7.1.39). Genes: thrB (VR7878_01487, A0A1R4LH21)
  L-homoserine + ATP = O-phospho-L-homoserine + ADP + H(+) [RHEA:13985]
Step 5 of 5: threonine synthase (EC 4.2.3.1). Genes: thrC (VR7878_01488, A0A1R4LHD4)
  O-phospho-L-homoserine + H2O = L-threonine + phosphate [RHEA:10840]
